A KEGG organism pathway
Organism: Streptomyces cathayae (Prokaryotes > Bacteria > Actinomycetota > Streptomyces)
Derived from the reference map by orthology, which does not show that the pathway is active here.
Only part of this genome's gene assignments is listed here.

Interactions and regulation (reference wiring, genes placed by orthology)
- Key: -> activation, -| inhibition, => induced expression, =| repressed expression, --- binding, -+- dissociation, ..> indirect effect, -/- lost interaction, ... state change.
- Cobamide coenzyme --- meaB

Genes
- metH (PYS65_29125): 5-methyltetrahydrofolate--homocysteine methyltransferase [K00548; EC 2.1.1.13]
- meaB (PYS65_11285): GTPase [K07588; EC 3.6.5.-]

Name of this pathway: Cobalamin transport and metabolism - Streptomyces cathayae
KEGG pathway scay04980
Class: Organismal Systems > Digestive system
